Pathway: RNA polymerase - Paraburkholderia largidicola
KEGG pathway plad03020
Organism: Paraburkholderia largidicola (Prokaryotes > Bacteria > Betaproteobacteria > Paraburkholderia)
Derived from the reference map by orthology, which does not show that the pathway is active here.
Only part of this genome's gene assignments is listed here.
Class: Genetic Information Processing > Transcription

[Genes]
  rpoA (PPGU16_29670): DNA-directed RNA polymerase subunit alpha [K03040; EC 2.7.7.6]
  rpoB (PPGU16_30000): DNA-directed RNA polymerase subunit beta [K03043; EC 2.7.7.6]
  rpoC (PPGU16_29990): DNA-directed RNA polymerase subunit beta' [K03046; EC 2.7.7.6]
  rpoZ (PPGU16_07320): DNA-directed RNA polymerase subunit omega [K03060; EC 2.7.7.6]
